Organism: Physcomitrium patens
Source: MapMan bin assignment (MapMan store resource 542)

Genes assigned to this bin (1):
- q1xgc5|q1xgc5_phypa

MapMan bin: Cellular respiration > oxidative phosphorylation > cytochrome c > CCM cytochrome c maturation system (system I) > apocytochrome-heme assembly complex > component CcmFn
Identifier: 2.4.4.2.3.2
Parent bin: Cellular respiration > oxidative phosphorylation > cytochrome c > CCM cytochrome c maturation system (system I) > apocytochrome-heme assembly complex
